One subsystem of AGORA2 Eggerthella lenta DSM 11767, a genome-scale metabolic model of Eggerthella lenta DSM 11767, version 2.01: 7 reactions and 14 genes.

1. ATP:erythritol 4-phosphotransferase
   ATP + Erythritol <-> ADP + D-Erythritol 4-phosphate  (cytosol)
   Genes: Eggerthella_lenta_DSM11767.CDS.671 or Eggerthella_lenta_DSM11767.CDS.671_CDS

2. D-Fructose 1-Phosphate D-Glyceraldehyde-3-Phosphate-Lyase, EC 4.1.2.13
   D-Fructose 1-phosphate <-> Dihydroxyacetone phosphate + D-Glyceraldehyde  (cytosol)
   Genes: Eggerthella_lenta_DSM11767.CDS.960 or Eggerthella_lenta_DSM11767.CDS.960_CDS

3. Rhamnulose-1-phosphate aldolase, EC 4.1.2.19
   L-Rhamnulose 1-phosphate <-> Dihydroxyacetone phosphate + (S)-lactaldehyde  (cytosol)
   Genes: Eggerthella_lenta_DSM11767.CDS.2036 or Eggerthella_lenta_DSM11767.CDS.2036_CDS

4. Fructose-2, 6-Bisphosphate 2-Phosphatase, EC 3.1.3.46
   beta-D-fructofuranose 2,6-bisphosphate(4-) + H2O -> D-Fructose 6-phosphate + phosphate  (cytosol)
   Genes: Eggerthella_lenta_DSM11767.CDS.3101 or Eggerthella_lenta_DSM11767.CDS.3101_CDS

5. sorbitol-6-phosphate dehydrogenase, EC 1.1.1.140
   NAD+ + D-Sorbitol 6-phosphate <-> D-Fructose 6-phosphate + H+ + NADH  (cytosol)
   Genes: (Eggerthella_lenta_DSM11767.CDS.14_CDS or Eggerthella_lenta_DSM11767.CDS.14) or (Eggerthella_lenta_DSM11767.CDS.14_CDS or Eggerthella_lenta_DSM11767.CDS.14)

6. salicylaldehyde:NAD+ oxidoreductase
   H2O + NAD+ + Salicylaldehyde <-> 2 H+ + NADH + Salicylic acid, o-Hydroxybenzoic acid  (cytosol)
   Genes: Eggerthella_lenta_DSM11767.CDS.2753 or Eggerthella_lenta_DSM11767.CDS.2753_CDS

7. xylose isomerase, EC 5.3.1.5
   D-glucose <-> D-Fructose  (cytosol)
   Genes: Eggerthella_lenta_DSM11767.CDS.3282_CDS or Eggerthella_lenta_DSM11767.CDS.3282

Genes: Eggerthella_lenta_DSM11767.CDS.671, Eggerthella_lenta_DSM11767.CDS.671_CDS, Eggerthella_lenta_DSM11767.CDS.960, Eggerthella_lenta_DSM11767.CDS.960_CDS, Eggerthella_lenta_DSM11767.CDS.3101, Eggerthella_lenta_DSM11767.CDS.3101_CDS, Eggerthella_lenta_DSM11767.CDS.2036, Eggerthella_lenta_DSM11767.CDS.2036_CDS, Eggerthella_lenta_DSM11767.CDS.14_CDS, Eggerthella_lenta_DSM11767.CDS.14, Eggerthella_lenta_DSM11767.CDS.2753, Eggerthella_lenta_DSM11767.CDS.2753_CDS, Eggerthella_lenta_DSM11767.CDS.3282_CDS, Eggerthella_lenta_DSM11767.CDS.3282

Subsystem: Fructose and mannose metabolism